AGORA2 Klebsiella pneumoniae ERR2221297: Exchange/demand reaction
Organism: Klebsiella pneumoniae ERR2221297
216 reactions and 105 genes.
Reactions are grouped by the subsystem they have in other AGORA2 strains.

1. Demand for ATP, Cytosolic
   ATP + H2O → ADP + H+ + phosphate  (cytoplasm)

2. DNA replication
   → DNA replication  (cytoplasm)
   Genes: unknown gene and (ERR2221297.contigs.RAST.CDS.1461 or ERR2221297.contigs.RAST.CDS.2298) and unknown gene and ERR2221297.contigs.RAST.CDS.1412 and unknown genes and ERR2221297.contigs.RAST.CDS.2487 and ERR2221297.contigs.RAST.CDS.3065 and (ERR2221297.contigs.RAST.CDS.359 or ERR2221297.contigs.RAST.CDS.654) and ERR2221297.contigs.RAST.CDS.3860 and ERR2221297.contigs.RAST.CDS.1193 and ERR2221297.contigs.RAST.CDS.2259 and ERR2221297.contigs.RAST.CDS.2057 and ERR2221297.contigs.RAST.CDS.2266 and ERR2221297.contigs.RAST.CDS.1195 and ERR2221297.contigs.RAST.CDS.4618 and ERR2221297.contigs.RAST.CDS.1196 and ERR2221297.contigs.RAST.CDS.2124 and ERR2221297.contigs.RAST.CDS.1908 and unknown gene and ERR2221297.contigs.RAST.CDS.3984

3. Protein biosynthesis
   → Protein biosynthesis  (cytoplasm)
   Genes: ERR2221297.contigs.RAST.CDS.219 and ERR2221297.contigs.RAST.CDS.731 and ERR2221297.contigs.RAST.CDS.733 and ERR2221297.contigs.RAST.CDS.5168 and ERR2221297.contigs.RAST.CDS.2773 and ERR2221297.contigs.RAST.CDS.204 and ERR2221297.contigs.RAST.CDS.2739 and ERR2221297.contigs.RAST.CDS.218 and ERR2221297.contigs.RAST.CDS.209 and ERR2221297.contigs.RAST.CDS.2489 and ERR2221297.contigs.RAST.CDS.2951 and ERR2221297.contigs.RAST.CDS.205 and ERR2221297.contigs.RAST.CDS.5166 and ERR2221297.contigs.RAST.CDS.1655 and ERR2221297.contigs.RAST.CDS.202 and ERR2221297.contigs.RAST.CDS.1197 and ERR2221297.contigs.RAST.CDS.194 and ERR2221297.contigs.RAST.CDS.211 and ERR2221297.contigs.RAST.CDS.1119 and (ERR2221297.contigs.RAST.CDS.4472 or ERR2221297.contigs.RAST.CDS.862) and unknown gene and ERR2221297.contigs.RAST.CDS.1397 and unknown gene and ERR2221297.contigs.RAST.CDS.4588 and ERR2221297.contigs.RAST.CDS.200 and ERR2221297.contigs.RAST.CDS.5167 and ERR2221297.contigs.RAST.CDS.207 and ERR2221297.contigs.RAST.CDS.4079 and ERR2221297.contigs.RAST.CDS.260 and ERR2221297.contigs.RAST.CDS.1118 and ERR2221297.contigs.RAST.CDS.1712 and (ERR2221297.contigs.RAST.CDS.4634 or ERR2221297.contigs.RAST.CDS.197) and ERR2221297.contigs.RAST.CDS.262 and unknown gene and ERR2221297.contigs.RAST.CDS.261 and ERR2221297.contigs.RAST.CDS.4501 and ERR2221297.contigs.RAST.CDS.199 and ERR2221297.contigs.RAST.CDS.195 and ERR2221297.contigs.RAST.CDS.192 and ERR2221297.contigs.RAST.CDS.4929 and ERR2221297.contigs.RAST.CDS.1656 and ERR2221297.contigs.RAST.CDS.213 and unknown gene and ERR2221297.contigs.RAST.CDS.3126 and ERR2221297.contigs.RAST.CDS.206 and ERR2221297.contigs.RAST.CDS.2297 and ERR2221297.contigs.RAST.CDS.208 and ERR2221297.contigs.RAST.CDS.590 and ERR2221297.contigs.RAST.CDS.5403 and ERR2221297.contigs.RAST.CDS.3123 and ERR2221297.contigs.RAST.CDS.2067 and ERR2221297.contigs.RAST.CDS.210 and ERR2221297.contigs.RAST.CDS.212 and (ERR2221297.contigs.RAST.CDS.4635 or ERR2221297.contigs.RAST.CDS.2123) and ERR2221297.contigs.RAST.CDS.1416 and ERR2221297.contigs.RAST.CDS.196 and ERR2221297.contigs.RAST.CDS.4937 and ERR2221297.contigs.RAST.CDS.1690 and ERR2221297.contigs.RAST.CDS.203 and ERR2221297.contigs.RAST.CDS.215 and (ERR2221297.contigs.RAST.CDS.3527 or ERR2221297.contigs.RAST.CDS.4562) and ERR2221297.contigs.RAST.CDS.4502 and ERR2221297.contigs.RAST.CDS.5164 and ERR2221297.contigs.RAST.CDS.214 and ERR2221297.contigs.RAST.CDS.186 and ERR2221297.contigs.RAST.CDS.216 and ERR2221297.contigs.RAST.CDS.5169 and ERR2221297.contigs.RAST.CDS.4227 and ERR2221297.contigs.RAST.CDS.217 and ERR2221297.contigs.RAST.CDS.4292 and ERR2221297.contigs.RAST.CDS.1691 and ERR2221297.contigs.RAST.CDS.4226 and ERR2221297.contigs.RAST.CDS.201 and ERR2221297.contigs.RAST.CDS.1116 and ERR2221297.contigs.RAST.CDS.3980 and ERR2221297.contigs.RAST.CDS.4293 and ERR2221297.contigs.RAST.CDS.3217

4. RNA transcription
   → RNA transcription  (cytoplasm)
   Genes: ERR2221297.contigs.RAST.CDS.2284 and ERR2221297.contigs.RAST.CDS.1708 and ERR2221297.contigs.RAST.CDS.1198 and ERR2221297.contigs.RAST.CDS.263 and unknown genes and ERR2221297.contigs.RAST.CDS.3946 and ERR2221297.contigs.RAST.CDS.2299 and ERR2221297.contigs.RAST.CDS.264 and ERR2221297.contigs.RAST.CDS.193 and unknown gene and ERR2221297.contigs.RAST.CDS.4124 and ERR2221297.contigs.RAST.CDS.3124

Boundary reactions, cytoplasm, leaves the system: 2-(Hydroxymethyl)phenol; 4-Hydroxy-benzyl alcohol; 5-deoxyribose; 5-Methylthio-D-ribose; Hydroquinone.

Boundary reactions, cytoplasm, both ways: 4,5-dihydroxy-2,3-pentanedione; Produced biomass; 5,6-Dimethylbenzimidazole.

Boundary reactions, extracellular, both ways: (S)-propane-1,2-diol; Propane-1,3-diol; 1,5-Diaminopentane; meso-2,6-Diaminoheptanedioate; 2-Dehydro-3-deoxy-D-gluconate; 2-Hydroxyphenylacetate; (3,4-dihydroxyphenyl)acetate; 3-Hydroxyphenylacetate; 4-Aminobutanoate; (4-hydroxyphenyl)acetaldehyde; L-cysteate(1-); L-arabinitol; Acetate; Acetaldehyde; N-acetyl-D-glucosamine; (R)-Acetoin; Adenosine; Adenosylcobalamin; 2-Oxoglutarate; D-alanine; L-alanine; L-alanyl-L-aspartate; L-alanyl-L-glutamine; L-alanyl-L-glutamate; L-alanylglycine; L-alanyl-L-histidine; L-alanyl-L-leucine; L-alanyl-L-threonine; Allantoin; L-arabinose; Arbutin; L-arginine; arsenite; arsenate; L-aspartate; (R)-3-hydroxybutyrate; R R 2 3 Butanediol; butanesulfonate; benzoate; Benzamide; calcium(2+); Cob(I)alamin; Cob(II)alamin; Cadmium; cellobiose; L-cysteinylglycine; Choline; Citrate; Chloride; Carbon dioxide; Co2+; cytosine; Cu2+; Cytidine; 2-deoxyadenosine; Deoxycytidine; Deoxyguanosine; 2,3-dihydroxicinnamic acid; 3-(2,3-Dihydroxyphenyl)propanoate; Diacetyl; Deoxyinosine; 2-deoxy-D-ribose; Deoxyuridine; Ethanolamine; ethanesulfonate; Ethanol; formaldehyde; Fe2+; Fe3+; Ferrichrome; Formate; D-Fructose; L-Fucose 1-phosphate; L-fucose; Fumarate; D-Glucose 6-phosphate; D-Galactose; D-Galactarate; D-Galactonate; galactitol; D-Galacturonate; D-Glucosamine; glycolaldehyde; D-glucose; D-gluconate; D-glucarate(2-); D-glucuronate; L-glutamine; L-glutamate; Glycine; Glycyl-L-asparagine; Glycyl-L-aspartate; glycine betaine; Glycerol; Glycerol 3-phosphate; Gly-Cys; Glycyl-L-glutamine; Glycyl-L-glutamate; Glycylleucine; Glycyl-L-methionine; Glycylphenylalanine; Glycylproline; Glycyl-L-tyrosine; Guanosine; proton; Hydrogen; Water; Hexadecanoate (n-C16:0); hexanesulfonate; Hg2+; L-histidine; Hypoxanthine; L-isoleucine; myo-inositol; Inosine; Isethionic acid; potassium; Kestose (2 fru, 1 glc inulin-type fructo-oligosaccharide); Kestopentaose (4 fru, 1 glc inulin-type fructo-oligosaccharide); Kestotetraose (3 fru, 1 glc inulin-type fructo-oligosaccharide); D-lactate; L-lactate; Lactose; L-leucine; L-lysine; L-malate; Maltose; Maltohexaose; maltotriose; D-Mannose; D-Mannose 6-phosphate; mannotriose (beta-1,4); Melibiose; methanol; D-Methionine; L-methionine; L-methionyl-L-alanine; L-methionine-R-sulfoxide; L-Methionine Sulfoxide; magnesium; methylammonium; Mn2+; D-Mannitol; 3-(n-Morpholino)Propanesulfonic Acid; Menaquinone 8; methanesulfonate; Sodium; Nicotinate; Nicotinamide; Ammonium.

Boundary reactions, extracellular, both ways: nickel; NMN; Nitrite; Nitrate; O2; octadecanoate (n-C18:0); Ornithine; oxalate(2-); Lead; L-phenylalanine; Protoheme; hydrogenphosphate; (R)-Pantothenate; Diphosphate; Phenylpropanoate; L-proline; Putrescine; Ubiquinone-8; Raffinose; D-ribose; Riboflavin; L-Rhamnose; Salicin; D-glucitol; D-serine; L-serine; Siroheme; sulfate; Spermidine; L-Sorbose; Stachyose; Succinate; Sucrose; sulfoacetate; Taurine; Thiamin; L-threonine; Thymidine; trimethylamine; Trimethylamine N-oxide; Trehalose; L-tryptophan; thiosulfate(2-); tetradecanoate (n-C14:0); Tyramine; L-tyrosine; uracil; Urea; Uridine; L-valine; Xanthine; aldehydo-D-xylose; Xylooligosaccharide, xylotetraose; Zinc.

Genes: ERR2221297.contigs.RAST.CDS.1461, ERR2221297.contigs.RAST.CDS.2298, ERR2221297.contigs.RAST.CDS.1412, ERR2221297.contigs.RAST.CDS.2487, ERR2221297.contigs.RAST.CDS.3065, ERR2221297.contigs.RAST.CDS.359, ERR2221297.contigs.RAST.CDS.654, ERR2221297.contigs.RAST.CDS.3860, ERR2221297.contigs.RAST.CDS.1193, ERR2221297.contigs.RAST.CDS.2259, ERR2221297.contigs.RAST.CDS.2057, ERR2221297.contigs.RAST.CDS.2266, ERR2221297.contigs.RAST.CDS.1195, ERR2221297.contigs.RAST.CDS.4618, ERR2221297.contigs.RAST.CDS.1196, ERR2221297.contigs.RAST.CDS.2124, ERR2221297.contigs.RAST.CDS.1908, ERR2221297.contigs.RAST.CDS.3984, ERR2221297.contigs.RAST.CDS.219, ERR2221297.contigs.RAST.CDS.731, ERR2221297.contigs.RAST.CDS.733, ERR2221297.contigs.RAST.CDS.5168, ERR2221297.contigs.RAST.CDS.2773, ERR2221297.contigs.RAST.CDS.204, ERR2221297.contigs.RAST.CDS.2739, ERR2221297.contigs.RAST.CDS.218, ERR2221297.contigs.RAST.CDS.209, ERR2221297.contigs.RAST.CDS.2489, ERR2221297.contigs.RAST.CDS.2951, ERR2221297.contigs.RAST.CDS.205, ERR2221297.contigs.RAST.CDS.5166, ERR2221297.contigs.RAST.CDS.1655, ERR2221297.contigs.RAST.CDS.202, ERR2221297.contigs.RAST.CDS.1197, ERR2221297.contigs.RAST.CDS.194, ERR2221297.contigs.RAST.CDS.211, ERR2221297.contigs.RAST.CDS.1119, ERR2221297.contigs.RAST.CDS.4472, ERR2221297.contigs.RAST.CDS.862, ERR2221297.contigs.RAST.CDS.1397, ERR2221297.contigs.RAST.CDS.4588, ERR2221297.contigs.RAST.CDS.200, ERR2221297.contigs.RAST.CDS.5167, ERR2221297.contigs.RAST.CDS.207, ERR2221297.contigs.RAST.CDS.4079, ERR2221297.contigs.RAST.CDS.260, ERR2221297.contigs.RAST.CDS.1118, ERR2221297.contigs.RAST.CDS.1712, ERR2221297.contigs.RAST.CDS.4634, ERR2221297.contigs.RAST.CDS.197, ERR2221297.contigs.RAST.CDS.262, ERR2221297.contigs.RAST.CDS.261, ERR2221297.contigs.RAST.CDS.4501, ERR2221297.contigs.RAST.CDS.199, ERR2221297.contigs.RAST.CDS.195, ERR2221297.contigs.RAST.CDS.192, ERR2221297.contigs.RAST.CDS.4929, ERR2221297.contigs.RAST.CDS.1656, ERR2221297.contigs.RAST.CDS.213, ERR2221297.contigs.RAST.CDS.3126, ERR2221297.contigs.RAST.CDS.206, ERR2221297.contigs.RAST.CDS.2297, ERR2221297.contigs.RAST.CDS.208, ERR2221297.contigs.RAST.CDS.590, ERR2221297.contigs.RAST.CDS.5403, ERR2221297.contigs.RAST.CDS.3123, ERR2221297.contigs.RAST.CDS.2067, ERR2221297.contigs.RAST.CDS.210, ERR2221297.contigs.RAST.CDS.212, ERR2221297.contigs.RAST.CDS.4635, ERR2221297.contigs.RAST.CDS.2123, ERR2221297.contigs.RAST.CDS.1416, ERR2221297.contigs.RAST.CDS.196, ERR2221297.contigs.RAST.CDS.4937, ERR2221297.contigs.RAST.CDS.1690, ERR2221297.contigs.RAST.CDS.203, ERR2221297.contigs.RAST.CDS.215, ERR2221297.contigs.RAST.CDS.3527, ERR2221297.contigs.RAST.CDS.4562, ERR2221297.contigs.RAST.CDS.4502, ERR2221297.contigs.RAST.CDS.5164, ERR2221297.contigs.RAST.CDS.214, ERR2221297.contigs.RAST.CDS.186, ERR2221297.contigs.RAST.CDS.216, ERR2221297.contigs.RAST.CDS.5169, ERR2221297.contigs.RAST.CDS.4227, ERR2221297.contigs.RAST.CDS.217, ERR2221297.contigs.RAST.CDS.4292, ERR2221297.contigs.RAST.CDS.1691, ERR2221297.contigs.RAST.CDS.4226, ERR2221297.contigs.RAST.CDS.201, ERR2221297.contigs.RAST.CDS.1116, ERR2221297.contigs.RAST.CDS.3980, ERR2221297.contigs.RAST.CDS.4293, ERR2221297.contigs.RAST.CDS.3217, ERR2221297.contigs.RAST.CDS.2284, ERR2221297.contigs.RAST.CDS.1708, ERR2221297.contigs.RAST.CDS.1198, ERR2221297.contigs.RAST.CDS.263, ERR2221297.contigs.RAST.CDS.3946, ERR2221297.contigs.RAST.CDS.2299, ERR2221297.contigs.RAST.CDS.264, ERR2221297.contigs.RAST.CDS.193, ERR2221297.contigs.RAST.CDS.4124, ERR2221297.contigs.RAST.CDS.3124